Organism: Trinickia terrae. Proteins placed by automatic annotation (unreviewed entries).

Sub-pathway: cob(II)yrinate a,c-diamide from precorrin-2 (aerobic route)
Step 1 of 10: precorrin-2 C(20)-methyltransferase (EC 2.1.1.130). Genes: FAZ69_14010 (A0A4U1I4S2)
  precorrin-2 + S-adenosyl-L-methionine = precorrin-3A + S-adenosyl-L-homocysteine + H(+) [RHEA:16841]

Sub-pathway: cob(II)yrinate a,c-diamide from sirohydrochlorin (anaerobic route)
Step 6 of 10: cobalt-precorrin-5B (C(1))-methyltransferase (EC 2.1.1.195). Genes: cbiD (FAZ69_13990, A0A4U1I4P6)
  Co-precorrin-5B + S-adenosyl-L-methionine = Co-precorrin-6A + S-adenosyl-L-homocysteine [RHEA:26285]
Step 10 of 10: cobyrinate a,c-diamide synthase (glutamine-hydrolyzing) (EC 6.3.5.11). Genes: cbiA (FAZ69_14265, A0A4V5PIQ0)
  cob(II)yrinate + 2 L-glutamine + 2 ATP + 2 H2O = cob(II)yrinate a,c diamide + 2 L-glutamate + 2 ADP + 2 phosphate + 2 H(+) [RHEA:26289]

Sub-pathway: adenosylcobalamin from cob(II)yrinate a,c-diamide
Step 2 of 7: corrinoid adenosyltransferase (EC 2.5.1.17). Genes: cobO (FAZ69_14260, A0A4U1I4T4)
  2 cob(II)alamin + reduced [electron-transfer flavoprotein] + 2 ATP = 2 adenosylcob(III)alamin + 2 triphosphate + oxidized [electron-transfer flavoprotein] + 3 H(+) [RHEA:28671]
  2 cob(II)yrinate a,c diamide + reduced [electron-transfer flavoprotein] + 2 ATP = 2 adenosylcob(III)yrinate a,c-diamide + 2 triphosphate + oxidized [electron-transfer flavoprotein] + 3 H(+) [RHEA:11528]
Step 5 of 7: adenosylcobinamide-phosphate guanylyltransferase (EC 2.7.7.62); adenosylcobinamide kinase (EC 2.7.1.156). Genes: cobU (FAZ69_25360, A0A4V5PL47)
  adenosylcob(III)inamide phosphate + GTP + H(+) = adenosylcob(III)inamide-GDP + diphosphate [RHEA:22712]
  adenosylcob(III)inamide + ATP = adenosylcob(III)inamide phosphate + ADP + H(+) [RHEA:15769]
  adenosylcob(III)inamide + GTP = adenosylcob(III)inamide phosphate + GDP + H(+) [RHEA:15765]
Step 7 of 7: adenosylcobinamide-GDP ribazoletransferase (EC 2.7.8.26). Genes: cobS (FAZ69_25335, A0A4U1HNT3)
  alpha-ribazole 5'-phosphate + adenosylcob(III)inamide-GDP = adenosylcob(III)alamin 5'-phosphate + GMP + H(+) [RHEA:23560]
  alpha-ribazole + adenosylcob(III)inamide-GDP = adenosylcob(III)alamin + GMP + H(+) [RHEA:16049]

Not placed at a step:
Member: threonine-phosphate decarboxylase (EC 4.1.1.81). Genes: FAZ69_25350 (A0A4U1HSC1)
  O-phospho-L-threonine + H(+) = (R)-1-aminopropan-2-yl phosphate + CO2 [RHEA:11492]
Other members. Genes: cobD (FAZ69_25355, A0A4U1HNT4), cobQ (FAZ69_25365, A0A4U1HP89), cobM (FAZ69_13980, A0A4U1I4N3), cbiE (FAZ69_13995, A0A4U1I4N9), FAZ69_14005 (A0A4U1I4P1), FAZ69_13985 (A0A4U1I4W9), cobJ (FAZ69_14015, A0A4U1I580), cobD (FAZ69_23255, A0A4V5PJF6)

Pathway: adenosylcobalamin biosynthesis (cofactor biosynthesis) in Trinickia terrae.
